Organism: Olea europaea var. sylvestris

Inferred computationally, by protein orthology, from the curated rice pathway; names of forms and residue numbers follow that pathway's proteins.

Steps, following the curated links (steps without a link are placed after those that make their inputs):

(1) Phenylalanine ammonia-lyase
Reaction: L-Phe => NH3 + trans-cinnamate
Location: cytosol
Catalyst: Homologues of phenylalanine ammonia-lyase (LOC_OS04G43760.1), phenylalanine ammonia-lyase activity (EC 4.3.1.24)
Where:
  L-Phe = L-phenylalanine zwitterion
  trans-cinnamate = trans-cinnamic acid
  Homologues of phenylalanine ammonia-lyase (LOC_OS04G43760.1) = any of OE9A028766, OE9A099774, OE9A003487, OE9A095147, OE9A049944, OE9A048764
Follows, from another pathway: aromatic amino acid transferase
Next: step 2

(2) Trans-cinnamate 4-monooxygenase
Reaction: trans-cinnamate + O2 + NADPH + H+ => H2O + NADP+ + 4-coumarate
Location: cytosol
Catalyst: OE9A098796, trans-cinnamate 4-monooxygenase activity (EC 1.14.14.91)
Where:
  4-coumarate = trans-4-coumaric acid

(3) ferulate+coenzyme A+ATP->feruloyl-CoA+AMP+diphosphate
Reaction: ATP + CoA-SH + ferulate => AMP + PPi + feruloyl-CoA
Location: cytosol
Catalyst: AMP-binding domain containing protein (LOC_OS02G46970.1), CoA-ligase activity
Where:
  CoA-SH = coenzyme A(4-)
  ferulate = trans-ferulic acid
  feruloyl-CoA = trans-feruloyl-CoA
  AMP-binding domain containing protein (LOC_OS02G46970.1) = any of Homologues of 4 coumarate-CoA ligase like 2 (LOC_OS02G46970.1), Homologues of 4 coumarate-CoA ligase like 1 (LOC_OS08G14760.1)
  Homologues of 4 coumarate-CoA ligase like 2 (LOC_OS02G46970.1) = any of OE9A021235, OE9A113329
  Homologues of 4 coumarate-CoA ligase like 1 (LOC_OS08G14760.1) = any of OE9A036480, OE9A017511, OE9A088622, OE9A006366, OE9A116632

(4) caffeate+coenzyme A+ATP->caffeoyl-CoA+AMP+diphosphate
Reaction: ATP + CoA-SH + caffeate => AMP + PPi + caffeoyl-CoA
Location: cytosol
Catalyst: AMP-binding domain containing protein (LOC_OS02G46970.1), CoA-ligase activity
Where:
  caffeate = cis-caffeic acid

Genes (14): OE9A003487, OE9A006366, OE9A017511, OE9A021235, OE9A028766, OE9A036480, OE9A048764, OE9A049944, OE9A088622, OE9A095147, OE9A098796, OE9A099774, OE9A113329, OE9A116632

These steps make up the pathway: Suberin biosynthesis
Plant Reactome R-OES-1119418; GO: suberin biosynthetic process (GO:0010345)

Parent pathway: Secondary metabolism